Organism: Populus trichocarpa
Source: PlantGSEA

Genes (2):
Potri.002G194600, Potri.T164600

Gene set: KEGG_ATP-DEPENDENT_RNA_HELICASE_DDX42
ATP-dependent RNA helicase DDX42
